Menaquinone biosynthesis in Pelodiscus sinensis

Class: Quinol/quinone metabolism. Proteins placed by automatic annotation (unreviewed entries).

Member: 4-hydroxybenzoate polyprenyltransferase (EC 2.5.1.39). Genes: ENSPSIG00000006620.1 (K7FGK5)
  menadiol + (2E,6E,10E)-geranylgeranyl diphosphate = menaquinol-4 + diphosphate [RHEA:74083]
  all-trans-decaprenyl diphosphate + 4-hydroxybenzoate = 4-hydroxy-3-(all-trans-decaprenyl)benzoate + diphosphate [RHEA:44564]
